Coenzyme metabolism > iron-sulfur cluster assembly machinery > mitochondrial ISC system > export machinery > sulfhydryl oxidase (ERV1)
Beta vulgaris subsp. vulgaris, MapMan bin assignment (MapMan store resource 534)

Identifier: 7.11.2.3.2
Parent bin: Coenzyme metabolism > iron-sulfur cluster assembly machinery > mitochondrial ISC system > export machinery

Genes assigned to this bin (1):
- bv8_190360_mmfa
